One subsystem of EMBL GEMs Massilimaliae massiliensis Marseille P2963, a genome-scale metabolic model of Massilimaliae massiliensis Marseille P2963: 9 reactions.
The model file names no subsystems; reactions are grouped by the subsystem or pathway that their identifiers have in BiGG, VMH, KEGG or MetaCyc, so a group may be only a fragment of its pathway.

1. FASm220
   3 H+ + (S)-Methylmalonyl-CoA + 2 NADPH + Arachidic acid => CO2 + CoA + H2O + 2 NADP+ + Methyl behenic acid  (cytosol)

2. FASm240
   3 H+ + (S)-Methylmalonyl-CoA + 2 NADPH + Methyl behenic acid => CO2 + CoA + H2O + 2 NADP+ + Dimethyl lignoceric acid  (cytosol)

3. FASm260
   3 H+ + (S)-Methylmalonyl-CoA + 2 NADPH + Dimethyl lignoceric acid => CO2 + CoA + H2O + 2 NADP+ + Tri-methyl hexacosanoate  (cytosol)

4. FASm280
   3 H+ + (S)-Methylmalonyl-CoA + 2 NADPH + Tri-methyl hexacosanoate => CO2 + CoA + H2O + 2 NADP+ + Tetra-methyl octacosanoate  (cytosol)

5. PDIMAS
   2 H+ + 2 Tetra-methyl octacosanoate + Phthiocerol A => 2 H2O + Phthiocerol dimycocerosate A (Mtb)  (cytosol)

6. PREPTHS
   14 H+ + 2 Malonyl-CoA + 2 (S)-Methylmalonyl-CoA + 10 NADPH + Eicosanoyl-ACP (n-C20:0) => 2 CO2 + 4 CoA + 5 H2O + 10 NADP+ + Phthiocerol precursor bound ACP  (cytosol)

7. PREPHACPH
   H2O + Phthiocerol precursor bound ACP => Acyl carrier protein + H+ + Phthiocerol precursor  (cytosol)

8. PHTHDLS
   H+ + Phthiocerol precursor => CO2 + Phthiodolone  (cytosol)

9. PHTHS
   S-Adenosyl-L-methionine + NADPH + Phthiodolone => S-Adenosyl-L-homocysteine + NADP+ + Phthiocerol A  (cytosol)

Subsystem: Membrane Metabolism